L-lysine biosynthesis via DAP pathway in Shewanella woodyi ATCC 51908

Class: Amino-acid biosynthesis. Proteins placed by automatic annotation (unreviewed entries).

Sub-pathway: (S)-tetrahydrodipicolinate from L-aspartate
Step 1 of 4: aspartate kinase (EC 2.7.2.4). Genes: Swoo_3764 (B1KEK8)
  L-aspartate + ATP = 4-phospho-L-aspartate + ADP [RHEA:23776]
Step 1 of 4: aspartate kinase (EC 2.7.2.4); homoserine dehydrogenase (EC 1.1.1.3). Genes: Swoo_1270 (B1KI84)
  L-aspartate + ATP = 4-phospho-L-aspartate + ADP [RHEA:23776]
  L-homoserine + NAD(+) = L-aspartate 4-semialdehyde + NADH + H(+) [RHEA:15757]
  L-homoserine + NADP(+) = L-aspartate 4-semialdehyde + NADPH + H(+) [RHEA:15761]
Step 1 of 4: aspartate kinase (EC 2.7.2.4); homoserine dehydrogenase (EC 1.1.1.3). Genes: Swoo_0623 (B1KDB8)
  L-aspartate + ATP = 4-phospho-L-aspartate + ADP [RHEA:23776]
  L-homoserine + NADP(+) = L-aspartate 4-semialdehyde + NADPH + H(+) [RHEA:15761]
  L-homoserine + NAD(+) = L-aspartate 4-semialdehyde + NADH + H(+) [RHEA:15757]
Step 2 of 4: aspartate-semialdehyde dehydrogenase (EC 1.2.1.11). Genes: asd (Swoo_2986, B1KKP0)
  L-aspartate 4-semialdehyde + phosphate + NADP(+) = 4-phospho-L-aspartate + NADPH + H(+) [RHEA:24284]
Step 3 of 4: 4-hydroxy-tetrahydrodipicolinate synthase (EC 4.3.3.7). Genes: dapA (Swoo_2177, B1KDR2), Swoo_2822 (B1KJ77)
  L-aspartate 4-semialdehyde + pyruvate = (2S,4S)-4-hydroxy-2,3,4,5-tetrahydrodipicolinate + H2O + H(+) [RHEA:34171]

Sub-pathway: L-lysine from DL-2,6-diaminopimelate
Step 1 of 1: diaminopimelate decarboxylase (EC 4.1.1.20). Genes: lysA (Swoo_0486, B1KQC9)
  meso-2,6-diaminopimelate + H(+) = L-lysine + CO2 [RHEA:15101]

Sub-pathway: LL-2,6-diaminopimelate from (S)-tetrahydrodipicolinate (succinylase route)
Step 1 of 3: 2,3,4,5-tetrahydropyridine-2,6-dicarboxylate N-succinyltransferase (EC 2.3.1.117). Genes: dapD (Swoo_3284, B1KNU6)
  (S)-2,3,4,5-tetrahydrodipicolinate + succinyl-CoA + H2O = (S)-2-succinylamino-6-oxoheptanedioate + CoA [RHEA:17325]
